NAD(+) biosynthesis in Aureimonas ureilytica

Class: Cofactor biosynthesis. Proteins placed by automatic annotation (unreviewed entries).

Sub-pathway: nicotinate D-ribonucleotide from nicotinate
Step 1 of 1: nicotinate phosphoribosyltransferase (EC 6.3.4.21). Genes: pncB (NS365_16315, A0A175R7V9)
  5-phospho-alpha-D-ribose 1-diphosphate + nicotinate + ATP + H2O = nicotinate beta-D-ribonucleotide + ADP + phosphate + diphosphate [RHEA:36163]

Sub-pathway: deamido-NAD(+) from nicotinate D-ribonucleotide
Step 1 of 1: nicotinate-nucleotide adenylyltransferase (EC 2.7.7.18). Genes: nadD (NS365_06675, A0A175RSR1)
  nicotinate beta-D-ribonucleotide + ATP + H(+) = deamido-NAD(+) + diphosphate [RHEA:22860]

Sub-pathway: NAD(+) from deamido-NAD(+) (L-Gln route)
Step 1 of 1: NAD(+) synthase (glutamine-hydrolyzing) (EC 6.3.5.1). Genes: nadE (NS365_21790, A0A175RFV6)
  deamido-NAD(+) + L-glutamine + ATP + H2O = L-glutamate + AMP + diphosphate + NAD(+) + H(+) [RHEA:24384]

Sub-pathway: quinolinate from L-kynurenine
Step 2 of 3: kynureninase (EC 3.7.1.3). Genes: kynU (NS365_16295, A0A175RL25)
  L-kynurenine + H2O = anthranilate + L-alanine + H(+) [RHEA:16813]
  3-hydroxy-L-kynurenine + H2O = 3-hydroxyanthranilate + L-alanine + H(+) [RHEA:25143]
